L-rhamnose degradation in Mixta theicola

Class: Carbohydrate degradation. Proteins placed by automatic annotation (unreviewed entries).

Sub-pathway: glycerone phosphate from L-rhamnose
Step 1 of 3: L-rhamnose isomerase (EC 5.3.1.14). Genes: rhaA (COO59_03785, A0A2K1QDE4)
  L-rhamnopyranose = L-rhamnulose [RHEA:23160]
Step 2 of 3: rhamnulokinase (EC 2.7.1.5). Genes: rhaB (COO59_03780, A0A2K1QDD0)
  L-rhamnulose + ATP = L-rhamnulose 1-phosphate + ADP + H(+) [RHEA:20117]
